FMN biosynthesis in Pajaroellobacter abortibovis

Class: Cofactor biosynthesis. Proteins placed by automatic annotation (unreviewed entries).

Sub-pathway: FMN from riboflavin (ATP route)
Step 1 of 1: riboflavin kinase (EC 2.7.1.26); FAD synthase (EC 2.7.7.2). Genes: BCY86_02660 (A0A1L6MZM3)
  riboflavin + ATP = FMN + ADP + H(+) [RHEA:14357]
  FMN + ATP + H(+) = FAD + diphosphate [RHEA:17237]
